Transport, Outer Membrane in Simonsiella muelleri ATCC 29453
Subsystem of EMBL GEMs Simonsiella muelleri ATCC 29453, a genome-scale metabolic model of Simonsiella muelleri ATCC 29453. It holds 20 reactions and 6 genes.
The model file names no subsystems; reactions are grouped by the subsystem or pathway that their identifiers have in BiGG, VMH, KEGG or MetaCyc, so a group may be only a fragment of its pathway.

- Adenosine [extracellular space] <=> Adenosine [periplasm]. Adenosine transport via diffusion (extracellular to periplasm), no gene assigned.
- Aerobactin minus Fe3 [periplasm] + H+ [periplasm] => H+ [cytosol] + Aerobactin minus Fe3 [extracellular space]. Aerobactin secretion (to extracellular), no gene assigned.
- Aerobactin [extracellular space] + H+ [periplasm] => H+ [cytosol] + Aerobactin [periplasm]. Aerobactin transport via ton system (extracellular), no gene assigned.
- Benzoate [extracellular space] <=> Benzoate [periplasm]. Benzoate transport via diffusion (extracellular to periplasm), encoded by WP_002641143.1 or WP_002642905.1.
- Dodecanoate (n-C12:0) [extracellular space] => Dodecanoate (n-C12:0) [periplasm]. Fatty acid (dodecanoate) transport via facilitated irreversible diffusion (extracellular to periplasm), encoded by WP_002641235.1.
- Guanine [extracellular space] <=> Guanine [periplasm]. Guanine transport via diffusion (extracellular to periplasm), encoded by WP_002641143.1 or WP_002642905.1.
- Hexadecanoate (n-C16:0) [extracellular space] => Hexadecanoate (n-C16:0) [periplasm]. Hexadecanoate transport via facilitated irreversible diffusion (extracellular to periplasm), encoded by WP_002641235.1.
- Hexadecenoate (n-C16:1) [extracellular space] => Hexadecenoate (n-C16:1) [periplasm]. Hexadecenoate transport via facilitated irreversible diffusion (extracellular to periplasm), encoded by WP_002641235.1.
- KDO(2)-lipid IV(A) [periplasm] => KDO(2)-lipid IV(A) [extracellular space]. KDO(2)-lipid IV A transport via vector (periplasm to extracellular), no gene assigned.
- Octadecanoate (n-C18:0) [extracellular space] => Octadecanoate (n-C18:0) [periplasm]. Octadecanoate transport via facilitated irreversible diffusion (extracellular to periplasm), encoded by WP_002641235.1.
- Octadecenoate (n-C18:1) [extracellular space] => Octadecenoate (n-C18:1) [periplasm]. Octadecenoate (n-C18:1) transport via facilitated irreversible diffusion (extracellular to periplasm), encoded by WP_002641235.1.
- Protoheme [periplasm] => Protoheme [extracellular space]. Protoheme transport irreversible out via diffusion (periplasm to extracellular), no gene assigned.
- Toluene [extracellular space] <=> Toluene [periplasm]. Toluene  outer membrane porin transport, encoded by WP_002641143.1 or WP_002642905.1.
- Tetradecanoate (n-C14:0) [extracellular space] => Tetradecanoate (n-C14:0) [periplasm]. Tetradecanoate transport via facilitated irreversible diffusion (extracellular to periplasm), encoded by WP_002641235.1.
- Tetradecenoate (n-C14:1) [extracellular space] => Tetradecenoate (n-C14:1) [periplasm]. Tetradecenoate transport via facilitated irreversible diffusion (extracellular to periplasm), encoded by WP_002641235.1.
- Uridine [extracellular space] <=> Uridine [periplasm]. Uridine transport via diffusion (extracellular to periplasm), no gene assigned.
- Novobiocin [extracellular space] <=> Novobiocin [periplasm]. Novobiocin transport via diffusion (extracellular to periplasm), spontaneous (no gene).
- H+ [periplasm] + Novobiocin [periplasm] => H+ [cytosol] + Novobiocin [extracellular space]. Novobiocin transport via TolC system, encoded by WP_002641794.1 and WP_002641795.1 and WP_002641912.1.
- Rifampin [extracellular space] <=> Rifampin [periplasm]. Rifampin transport via diffusion (extracellular to periplasm), spontaneous (no gene).
- H+ [periplasm] + Rifampin [periplasm] => H+ [cytosol] + Rifampin [extracellular space]. Rifampin transport via TolC system, encoded by WP_002641794.1 and WP_002641795.1 and WP_002641912.1.

Genes: WP_002641143.1, WP_002642905.1, WP_002641235.1, WP_002641794.1, WP_002641795.1, WP_002641912.1